L-serine biosynthesis in Mycobacterium seoulense

Class: Amino-acid biosynthesis. Proteins placed by automatic annotation (unreviewed entries).

Sub-pathway: L-serine from 3-phospho-D-glycerate
Step 1 of 3: phosphoglycerate dehydrogenase (EC 1.1.1.95); 2-oxoglutarate reductase (EC 1.1.1.399). Genes: serA_1 (MSEO_03890, A0A7I7NUD2)
  (2R)-3-phosphoglycerate + NAD(+) = 3-phosphooxypyruvate + NADH + H(+) [RHEA:12641]
  (R)-2-hydroxyglutarate + NAD(+) = 2-oxoglutarate + NADH + H(+) [RHEA:49612]
Step 2 of 3: phosphoserine transaminase (EC 2.6.1.52). Genes: serC (MSEO_30860, A0A7I7P106)
  O-phospho-L-serine + 2-oxoglutarate = 3-phosphooxypyruvate + L-glutamate [RHEA:14329]
  4-(phosphooxy)-L-threonine + 2-oxoglutarate = (R)-3-hydroxy-2-oxo-4-phosphooxybutanoate + L-glutamate [RHEA:16573]
Step 3 of 3: phosphoserine phosphatase (EC 3.1.3.3). Genes: serB2 (MSEO_03240, A0A7I7NTN2)
  O-phospho-D-serine + H2O = D-serine + phosphate [RHEA:24873]
  O-phospho-L-serine + H2O = L-serine + phosphate [RHEA:21208]
